# Nicotinate and nicotinamide metabolism - Burkholderia pseudomultivorans
KEGG pathway bpsl00760
Organism: Burkholderia pseudomultivorans (Prokaryotes > Bacteria > Betaproteobacteria > Burkholderia)
Projected from a reference pathway through KEGG orthologs, so not all of it need apply to this organism.
Class: Metabolism > Metabolism of cofactors and vitamins

[NAD biosynthesis, aspartate => quinolinate => NAD (module M00115, complete in this genome)]
Step 1: L-Aspartate => Iminoaspartate. L-Aspartate + Oxygen <=> Iminoaspartate + Hydrogen peroxide (R00481, EC 1.4.3.16). Catalysed by L-aspartate oxidase: WS57_31310. Alternatively: L-Aspartate + NAD+ <=> Iminoaspartate + NADH + H+ (R07410, EC 1.4.1.21). Catalysed by aspartate dehydrogenase: WS57_04780. Alternatively: L-Aspartate + NADP+ <=> Iminoaspartate + NADPH + H+ (R07407, EC 1.4.1.21). Catalysed by aspartate dehydrogenase: WS57_04780.
Step 2: Iminoaspartate => Quinolinate. Quinolinate + 2 H2O + Orthophosphate <=> Iminoaspartate + Glycerone phosphate (R04292, EC 2.5.1.72). Catalysed by quinolinate synthase: WS57_31320.
Step 3: Quinolinate => Nicotinate D-ribonucleotide. Nicotinate D-ribonucleotide + Diphosphate + CO2 <=> Quinolinate + 5-Phospho-alpha-D-ribose 1-diphosphate (R03348, EC 2.4.2.19). Catalysed by nicotinate-nucleotide pyrophosphorylase (carboxylating): WS57_31315.
Step 4: Nicotinate D-ribonucleotide <=> Deamino-NAD+. ATP + Nicotinate D-ribonucleotide <=> Diphosphate + Deamino-NAD+ (R03005, EC 2.7.7.1, 2.7.7.18). Catalysed by nicotinate-nucleotide adenylyltransferase: WS57_30295; bifunctional NMN adenylyltransferase/nudix hydrolase: WS57_03735.
Step 5: Deamino-NAD+ => NAD+. ATP + Deamino-NAD+ + Ammonia <=> AMP + Diphosphate + NAD+ (R00189, EC 6.3.1.5). Catalysed by NAD+ synthase: WS57_01765. Alternatively: ATP + Deamino-NAD+ + L-Glutamine + H2O <=> AMP + Diphosphate + NAD+ + L-Glutamate (R00257, EC 6.3.5.1). Catalysed by NAD+ synthase (glutamine-hydrolysing): WS57_30800.

[Nicotinate degradation, nicotinate => fumarate (module M00622, complete in this genome)]
Step 1: Nicotinate => 6-Hydroxynicotinate. Nicotinate + H2O + 2 Ferricytochrome <=> 6-Hydroxynicotinate + 2 Ferrocytochrome + 2 H+ (R09473, EC 1.17.2.1). Catalysed by nicotinate dehydrogenase subunit A: WS57_08395, WS57_18195; nicotinate dehydrogenase subunit B: WS57_08390, WS57_08425, WS57_18200.
Step 2: 6-Hydroxynicotinate => 2,5-Dihydroxypyridine. 6-Hydroxynicotinate + NADH + Oxygen + H+ <=> 2,5-Dihydroxypyridine + NAD+ + CO2 + H2O (R08764, EC 1.14.13.114). Catalysed by 6-hydroxynicotinate 3-monooxygenase: WS57_08400.
Step 3: 2,5-Dihydroxypyridine => N-Formylmaleamic acid. 2,5-Dihydroxypyridine + Oxygen <=> N-Formylmaleamic acid (R09125, EC 1.13.11.9). Catalysed by 2,5-dihydroxypyridine 5,6-dioxygenase: WS57_08415.
Step 4: N-Formylmaleamic acid => Maleamate. N-Formylmaleamic acid + H2O <=> Maleamate + Formate (R09126, EC 3.5.1.106). Catalysed by N-formylmaleamate deformylase: WS57_08410.
Step 5: Maleamate => Maleic acid. Maleic acid + Ammonia <=> Maleamate + H2O (R03540, EC 3.5.1.107). Catalysed by maleamate amidohydrolase: WS57_08420.
Step 6: Maleic acid <=> Fumarate (R01087, EC 5.2.1.1). Catalysed by maleate isomerase: WS57_00360, WS57_08405, WS57_17180.

[Further reactions]
* Succinate semialdehyde => Succinate. Succinate semialdehyde + NAD+ + H2O <=> Succinate + NADH + H+ (R00713, EC 1.2.1.16). Catalysed by succinate-semialdehyde dehydrogenase / glutarate-semialdehyde dehydrogenase: gabD (WS57_01290), gabD (WS57_03555), WS57_06460, gabD (WS57_17690), gabD (WS57_24875).
* Succinate semialdehyde => Succinate. Succinate semialdehyde + NADP+ + H2O <=> Succinate + NADPH + H+ (R00714, EC 1.2.1.16, 1.2.1.79). Catalysed by succinate-semialdehyde dehydrogenase / glutarate-semialdehyde dehydrogenase: gabD, WS57_06460.
* Nicotinate D-ribonucleotide <=> Nicotinate. Nicotinate D-ribonucleotide + Diphosphate + ADP + Orthophosphate <=> Nicotinate + 5-Phospho-alpha-D-ribose 1-diphosphate + ATP + H2O + H+ (R01724, EC 6.3.4.21). Catalysed by nicotinate phosphoribosyltransferase: WS57_23060, WS57_24415.
* Nicotinate D-ribonucleotide => Nicotinate D-ribonucleoside. Nicotinate D-ribonucleotide + H2O <=> Nicotinate D-ribonucleoside + Orthophosphate (R03346, EC 3.1.3.5). Catalysed by 5'/3'-nucleotidase: WS57_11800, WS57_27430.
* Nicotinamide => Nicotinate. Nicotinamide + H2O <=> Nicotinate + Ammonia (R01268, EC 3.5.1.19). Catalysed by nicotinamidase/pyrazinamidase: WS57_27855.
* Nicotinamide D-ribonucleotide <=> NAD+. ATP + Nicotinamide D-ribonucleotide <=> Diphosphate + NAD+ (R00137, EC 2.7.7.1, 2.7.7.18). Catalysed by nicotinate-nucleotide adenylyltransferase: WS57_30295; bifunctional NMN adenylyltransferase/nudix hydrolase: WS57_03735.
* NAD+ => NADP+. ATP + NAD+ <=> ADP + NADP+ (R00104, EC 2.7.1.23). Catalysed by NAD+ kinase: ppnK (WS57_21140).
* NAD+ <=> NADP+. NADPH + NAD+ + H+ <=> NADP+ + NADH + H+ (R13176, EC 7.1.1.1). Catalysed by proton-translocating NAD(P)+ transhydrogenase subunit alpha: WS57_20930, WS57_20935; proton-translocating NAD(P)+ transhydrogenase subunit beta: WS57_20940.
* Nicotinamide D-ribonucleotide <=> Nicotinamide. Nicotinamide D-ribonucleotide + Diphosphate <=> Nicotinamide + 5-Phospho-alpha-D-ribose 1-diphosphate (R01271, EC 2.4.2.12). Catalysed by nicotinamide phosphoribosyltransferase: WS57_03740.
* Nicotinamide D-ribonucleotide => Nicotinate D-ribonucleotide. Nicotinamide D-ribonucleotide + H2O <=> Nicotinate D-ribonucleotide + Ammonia (R02322, EC 3.5.1.42). Catalysed by nicotinamide-nucleotide amidase: WS57_20580.
* Nicotinamide D-ribonucleotide => Nicotinamide-beta-riboside. Nicotinamide D-ribonucleotide + H2O <=> Nicotinamide-beta-riboside + Orthophosphate (R02323, EC 3.1.3.5). Catalysed by 5'/3'-nucleotidase: WS57_11800, WS57_27430.

[Modules complete in this genome]
* NAD biosynthesis, aspartate => quinolinate => NAD (M00115)
* Nicotinate degradation, nicotinate => fumarate (M00622)
